Lipoprotein biosynthesis (signal peptide cleavage) in Pedobacter lusitanus

Class: Protein modification. Proteins placed by automatic annotation (unreviewed entries).

Other members. Genes: lspA (TH53_21235, A0A0D0GDF1), lspA (TH53_10915, A0A0D0GLS2)
